One subsystem of EMBL GEMs Aliiroseovarius crassostreae CV919 312, a genome-scale metabolic model of Aliiroseovarius crassostreae CV919 312: 14 reactions and 3 genes.
The model file names no subsystems; reactions are grouped by the subsystem or pathway that their identifiers have in BiGG, VMH, KEGG or MetaCyc, so a group may be only a fragment of its pathway.

1. DPHAPC100
   CoA + C10:0-Medium-chain length Polyhydroxyalkanoate. → (R)-Hydroxydecanoyl-CoA + Medium-chain length Polyhydroxyalkanoate growing.  (cytosol)
   Genes: WP_055187509.1

2. PHAPC100
   (R)-Hydroxydecanoyl-CoA + Medium-chain length Polyhydroxyalkanoate growing. → CoA + C10:0-Medium-chain length Polyhydroxyalkanoate.  (cytosol)
   Genes: WP_055189247.1 or WP_082392486.1

3. PHAPC120
   (R)-3-Hydroxydodecanoyl-CoA + Medium-chain length Polyhydroxyalkanoate growing. → CoA + C12:0-Medium-chain length Polyhydroxyalkanoate.  (cytosol)
   Genes: WP_055189247.1 or WP_082392486.1

4. DPHAPC120
   CoA + C12:0-Medium-chain length Polyhydroxyalkanoate. → (R)-3-Hydroxydodecanoyl-CoA + Medium-chain length Polyhydroxyalkanoate growing.  (cytosol)
   Genes: WP_055187509.1

5. PHAPC121
   (R)-Hydroxydodecanoyl-5-en-CoA + Medium-chain length Polyhydroxyalkanoate growing. → CoA + C12:1-Medium-chain length Polyhydroxyalkanoate.  (cytosol)
   Genes: WP_055189247.1 or WP_082392486.1

6. DPHAPC121
   CoA + C12:1-Medium-chain length Polyhydroxyalkanoate. → (R)-Hydroxydodecanoyl-5-en-CoA + Medium-chain length Polyhydroxyalkanoate growing.  (cytosol)
   Genes: WP_055187509.1

7. PHAPC140
   (R)-3-hydroxytetradecanoyl-coa + Medium-chain length Polyhydroxyalkanoate growing. → CoA + C14:0-Medium-chain length Polyhydroxyalkanoate.  (cytosol)
   Genes: WP_055189247.1 or WP_082392486.1

8. DPHAPC140
   CoA + C14:0-Medium-chain length Polyhydroxyalkanoate. → (R)-3-hydroxytetradecanoyl-coa + Medium-chain length Polyhydroxyalkanoate growing.  (cytosol)
   Genes: WP_055187509.1

9. PHAPC141
   (R)-3-hydroxy-cis-myristol-7-eoyl-CoA + Medium-chain length Polyhydroxyalkanoate growing. → CoA + C14:1-Medium-chain length Polyhydroxyalkanoate.  (cytosol)
   Genes: WP_055189247.1 or WP_082392486.1

10. DPHAPC141
   CoA + C14:1-Medium-chain length Polyhydroxyalkanoate. → (R)-3-hydroxy-cis-myristol-7-eoyl-CoA + Medium-chain length Polyhydroxyalkanoate growing.  (cytosol)
   Genes: WP_055187509.1

11. PHAPC60
   (R)-Hydroxyhexanoyl-CoA + Medium-chain length Polyhydroxyalkanoate growing. → CoA + C6:0-Medium-chain length Polyhydroxyalkanoate  (cytosol)
   Genes: WP_055189247.1 or WP_082392486.1

12. DPHAPC60
   CoA + C6:0-Medium-chain length Polyhydroxyalkanoate → (R)-Hydroxyhexanoyl-CoA + Medium-chain length Polyhydroxyalkanoate growing.  (cytosol)
   Genes: WP_055187509.1

13. PHAPC80
   (R)-Hydroxyoctanoyl-CoA + Medium-chain length Polyhydroxyalkanoate growing. → CoA + C8:0-Medium-chain length Polyhydroxyalkanoate.  (cytosol)
   Genes: WP_055189247.1 or WP_082392486.1

14. DPHAPC80
   CoA + C8:0-Medium-chain length Polyhydroxyalkanoate. → (R)-Hydroxyoctanoyl-CoA + Medium-chain length Polyhydroxyalkanoate growing.  (cytosol)
   Genes: WP_055187509.1

Genes: WP_055187509.1, WP_055189247.1, WP_082392486.1

Subsystem: PHAs Metabolism